Pathway: Purine metabolism - Rickettsia japonica
KEGG pathway rja00230
Organism: Rickettsia japonica (Prokaryotes > Bacteria > Alphaproteobacteria > Rickettsia)
Derived from the reference map by orthology, which does not show that the pathway is active here.
Class: Metabolism > Nucleotide metabolism

[Deoxyribonucleotide biosynthesis, ADP/GDP/CDP/UDP => dATP/dGTP/dCTP/dUTP (module M00053, complete in this genome)]
1) ADP => dADP. dADP + Thioredoxin disulfide + H2O <=> Thioredoxin + ADP (R02017, EC 1.17.4.1). Catalysed by ribonucleoside-diphosphate reductase alpha chain: nrdA (RJP_0497); ribonucleoside-diphosphate reductase beta chain: nrdF (RJP_0498).
2) dADP <=> dATP. ATP + dADP <=> ADP + dATP (R01137, EC 2.7.4.6). Catalysed by nucleoside-diphosphate kinase: ndk (RJP_0055).
3) New starting compound: GDP => dGDP. dGDP + Thioredoxin disulfide + H2O <=> GDP + Thioredoxin (R02019, EC 1.17.4.1). Catalysed by ribonucleoside-diphosphate reductase alpha chain: nrdA; ribonucleoside-diphosphate reductase beta chain: nrdF.
4) dGDP <=> dGTP. ATP + dGDP <=> ADP + dGTP (R01857, EC 2.7.4.6). Catalysed by nucleoside-diphosphate kinase: ndk.
5) New starting compound: CDP => dCDP. dCDP + Thioredoxin disulfide + H2O <=> Thioredoxin + CDP (R02024, EC 1.17.4.1). Catalysed by ribonucleoside-diphosphate reductase alpha chain: nrdA; ribonucleoside-diphosphate reductase beta chain: nrdF.
6) dCDP => dCTP. ATP + dCDP <=> ADP + dCTP (R02326, EC 2.7.4.6). Catalysed by nucleoside-diphosphate kinase: ndk.
7) New starting compound: UDP => dUDP. dUDP + Thioredoxin disulfide + H2O <=> Thioredoxin + UDP (R02018, EC 1.17.4.1). Catalysed by ribonucleoside-diphosphate reductase alpha chain: nrdA; ribonucleoside-diphosphate reductase beta chain: nrdF.
8) dUDP => dUTP. ATP + dUDP <=> ADP + dUTP (R02331, EC 2.7.4.6). Catalysed by nucleoside-diphosphate kinase: ndk.

[Adenine ribonucleotide biosynthesis, IMP => ADP,ATP (module M00049, partly present)]
1) IMP => N6-(1,2-Dicarboxyethyl)-AMP. Reaction R01135. No gene is listed for this step.
2) N6-(1,2-Dicarboxyethyl)-AMP => AMP. Reaction R01083. No gene is listed for this step.
3) AMP <=> ADP. ATP + AMP <=> 2 ADP (R00127, EC 2.7.4.3). Catalysed by adenylate kinase: adk (RJP_0740).
4) ADP <=> ATP. ATP + NDP <=> ADP + Nucleoside triphosphate (R00331, EC 2.7.4.6). Catalysed by nucleoside-diphosphate kinase: ndk.

[Guanine ribonucleotide biosynthesis, IMP => GDP,GTP (module M00050, partly present)]
1) IMP => Xanthosine 5'-phosphate. Reaction R01130. No gene is listed for this step.
2) Xanthosine 5'-phosphate => GMP. Reaction R01230 or R01231. No gene is listed for this step.
3) GMP <=> GDP. ATP + GMP <=> ADP + GDP (R00332, EC 2.7.4.8). Catalysed by guanylate kinase: gmk (RJP_0879).
4) GDP <=> GTP. ATP + GDP <=> ADP + GTP (R00330, EC 2.7.4.6). Catalysed by nucleoside-diphosphate kinase: ndk.

[Further reactions]
1-(5-Phospho-D-ribosyl)-5-amino-4-imidazolecarboxylate <=> 1-(5'-Phosphoribosyl)-5-amino-4-(N-succinocarboxamide)-imidazole. ATP + 1-(5-Phospho-D-ribosyl)-5-amino-4-imidazolecarboxylate + L-Aspartate <=> ADP + Orthophosphate + 1-(5'-Phosphoribosyl)-5-amino-4-(N-succinocarboxamide)-imidazole (R04591, EC 6.3.2.6). Catalysed by phosphoribosylaminoimidazole-succinocarboxamide synthase: purC (RJP_0233).
Adenosine => Inosine. Adenosine + H2O <=> Inosine + Ammonia (R01560, EC 3.5.4.4). Catalysed by purine-nucleoside/S-methyl-5'-thioadenosine phosphorylase / adenosine deaminase: RJP_0514.
Inosine <=> Hypoxanthine. Inosine + Orthophosphate <=> Hypoxanthine + alpha-D-Ribose 1-phosphate (R01863, EC 2.4.2.1). Catalysed by purine-nucleoside/S-methyl-5'-thioadenosine phosphorylase / adenosine deaminase: RJP_0514.
Guanosine <=> Guanine. Guanosine + Orthophosphate <=> Guanine + alpha-D-Ribose 1-phosphate (R02147, EC 2.4.2.1). Catalysed by purine-nucleoside/S-methyl-5'-thioadenosine phosphorylase / adenosine deaminase: RJP_0514.
dAMP <=> dADP. ATP + dAMP <=> ADP + dADP (R01547, EC 2.7.4.3). Catalysed by adenylate kinase: adk.
Adenosine <=> Adenine. Adenosine + Orthophosphate <=> Adenine + alpha-D-Ribose 1-phosphate (R01561, EC 2.4.2.1). Catalysed by purine-nucleoside/S-methyl-5'-thioadenosine phosphorylase / adenosine deaminase: RJP_0514.
dGMP <=> dGDP. ATP + dGMP <=> ADP + dGDP (R02090, EC 2.7.4.8). Catalysed by guanylate kinase: gmk.
dZMP => dZDP. dZMP + ATP <=> dZDP + ADP (R12852, EC 2.7.4.8). Catalysed by guanylate kinase: gmk.
dZDP => dZTP. dZDP + ATP <=> dZTP + ADP (R12853, EC 2.7.4.6). Catalysed by nucleoside-diphosphate kinase: ndk.
dGTP => Deoxyguanosine. dGTP + H2O <=> Deoxyguanosine + Triphosphate (R01856, EC 3.1.5.1). Catalysed by dGTPase: dgt (RJP_0068).
Guanosine 3'-diphosphate 5'-triphosphate <=> Guanosine 3',5'-bis(diphosphate). Guanosine 3'-diphosphate 5'-triphosphate + H2O <=> Guanosine 3',5'-bis(diphosphate) + Orthophosphate (R03409, EC 3.6.1.11, 3.6.1.40). Catalysed by exopolyphosphatase / guanosine-5'-triphosphate,3'-diphosphate pyrophosphatase: gppA (RJP_0313).
IDP <=> ITP. ATP + IDP <=> ADP + ITP (R00722, EC 2.7.4.6). Catalysed by nucleoside-diphosphate kinase: ndk.
dIDP <=> dITP. ATP + dIDP <=> ADP + dITP (R03530, EC 2.7.4.6). Catalysed by nucleoside-diphosphate kinase: ndk.

[Modules complete in this genome]
Deoxyribonucleotide biosynthesis, ADP/GDP/CDP/UDP => dATP/dGTP/dCTP/dUTP (M00053)
